# Monobactam biosynthesis - Lactobacillus ultunensis
KEGG pathway luu00261
Organism: Lactobacillus ultunensis (Prokaryotes > Bacteria > Bacilli > Lactobacillus)
Derived from the reference map by orthology, which does not show that the pathway is active here.
Class: Metabolism > Biosynthesis of other secondary metabolites

Monobactams are beta-lactam antibiotics containing a monocyclic beta-lactam nucleus, which is structurally different from penicillin and cephalosporin core structures with another fused ring. This diagram shows biosynthesis of nocardicin A, a naturally occurring monobactam, via the pentapeptide formed by condensation of L-4-hydroxyphenylglycine (L-pHPG), L-arginine and L-serine. Other naturally occurring monobactams are also shown but the biosynthetic pathway is not yet fully characterized. Sulfazecin and other 3-aminomonobactamic acid derivatives are derived from serine or threonine, and tabtoxinine-beta-lactam is a phytotoxin. Aztreonam, a synthetic monobactam originally isolated as SQ 26,180 from Chromobacterium violaceum, is the first clinically used monobactam.

## Reactions
- L-Aspartate => 4-Phospho-L-aspartate. ATP + L-Aspartate <=> ADP + 4-Phospho-L-aspartate (R00480, EC 2.7.2.4). Catalysed by aspartate kinase: H4B44_06850, H4B44_04810.
- Pyruvate + L-Aspartate 4-semialdehyde => (2S,4S)-4-Hydroxy-2,3,4,5-tetrahydrodipicolinate. L-Aspartate 4-semialdehyde + Pyruvate <=> (2S,4S)-4-Hydroxy-2,3,4,5-tetrahydrodipicolinate + H2O (R10147, EC 4.3.3.7). Catalysed by 4-hydroxy-tetrahydrodipicolinate synthase: dapA (H4B44_06830).
- (2S,4S)-4-Hydroxy-2,3,4,5-tetrahydrodipicolinate => 2,3,4,5-Tetrahydrodipicolinate. 2,3,4,5-Tetrahydrodipicolinate + NAD+ + H2O <=> (2S,4S)-4-Hydroxy-2,3,4,5-tetrahydrodipicolinate + NADH + H+ (R04198, EC 1.17.1.8). Catalysed by 4-hydroxy-tetrahydrodipicolinate reductase: H4B44_06825.
- (2S,4S)-4-Hydroxy-2,3,4,5-tetrahydrodipicolinate => 2,3,4,5-Tetrahydrodipicolinate. 2,3,4,5-Tetrahydrodipicolinate + NADP+ + H2O <=> (2S,4S)-4-Hydroxy-2,3,4,5-tetrahydrodipicolinate + NADPH + H+ (R04199, EC 1.17.1.8). Catalysed by 4-hydroxy-tetrahydrodipicolinate reductase: H4B44_06825.

## Other genes on the map
- H4B44_06815: aspartate-semialdehyde dehydrogenase [K00133; EC 1.2.1.11]
